One subsystem of EMBL GEMs Azonexus hydrophilus DSM 23864, a genome-scale metabolic model of Azonexus hydrophilus DSM 23864: 3 reactions and 2 genes.
The model file names no subsystems; reactions are grouped by the subsystem or pathway that their identifiers have in BiGG, VMH, KEGG or MetaCyc, so a group may be only a fragment of its pathway.

1. HPA permease
   H+ [periplasm] + 3 Hydroxyphenylacetic acid [periplasm] => H+ [cytosol] + 3 Hydroxyphenylacetic acid [cytosol]
   Genes: WP_028995003.1

2. HPA monooxygenase, EC 1.14.14.9
   H+ + NADH + O2 + 3 Hydroxyphenylacetic acid => H2O + NAD+ + 3-4-Dihydroxyphenylacetate  (cytosol)

3. Phenylacetic acid transport via outer membrane porin
   Phenylacetic acid [extracellular space] <=> Phenylacetic acid [periplasm]
   Genes: WP_028993939.1

Genes: WP_028995003.1, WP_028993939.1

Subsystem: Aromatic Acid Breakdown